Organism: Sebaldella termitidis ATCC 33386, genome GCF_000024405.1 (Fusobacteriota); 11 of 18 orthologous groups of one pathway present.

- GpsA, Glycerol-3-phosphate dehydrogenase (COG0240; EC 1.1.1.94): STERM_RS00390 (WP_012859567.1, 361 aa), STERM_RS09835 (WP_012861449.1, 334 aa)
- DAK1, Dihydroxyacetone kinase (COG2376; EC 2.7.1.29;EC 2.7.1.121): STERM_RS03190 (WP_012860118.1, 213 aa), STERM_RS03195 (WP_012860119.1, 334 aa), STERM_RS10115 (WP_012861505.1, 329 aa), STERM_RS10120 (WP_012861506.1, 212 aa), STERM_RS15835 (WP_012862633.1, 213 aa), STERM_RS15840 (WP_012862634.1, 332 aa)
- GldA, Glycerol dehydrogenase (COG0371; EC 1.1.1.6): STERM_RS05265 (WP_012860531.1, 364 aa)
- HMG1, Hydroxymethylglutaryl-CoA reductase (COG1257; EC 1.1.1.34): STERM_RS09570 (WP_012861397.1, 424 aa)
- Dxr, 1-deoxy-D-xylulose 5-phosphate reductoisomerase (COG0743; EC 1.1.1.267): STERM_RS00250 (WP_012859538.1, 382 aa)
- IspA, Geranylgeranyl pyrophosphate synthase (COG0142; EC 2.5.1.10): STERM_RS11995 (WP_012861886.1, 290 aa)
- IspD, 2-C-methyl-D-erythritol 4-phosphate cytidylyltransferase (COG1211; EC 2.7.7.60): STERM_RS18070 (WP_012863070.1, 223 aa)
- IspE, 4-diphosphocytidyl-2-C-methyl-D-erythritol 2-phosphate synthase (COG1947; EC 2.7.1.148): STERM_RS00455 (WP_012859579.1, 285 aa)
- IspF, 2-C-methyl-D-erythritol 2,4-cyclodiphosphate synthase (COG0245; EC 4.6.1.12): STERM_RS01175 (WP_012859716.1, 158 aa)
- IspG, 4-hydroxy-3-methylbut-2-enyl diphosphate synthase IspG/GcpE (COG0821; EC 1.17.7.1;EC 1.17.7.3): STERM_RS03610 (WP_012860203.1, 350 aa)
- IspH, 4-Hydroxy-3-methylbut-2-enyl diphosphate reductase IspH (COG0761; EC 1.17.7.4): STERM_RS20315 (WP_012863500.1, 291 aa)
Not found in this genome: GlpA (COG0578), PksG (COG3425), ERG12 (COG1577), ERG8 (COG3890), MVD1 (COG3407), Idi (COG1443), LldD (COG1304)

Pathway or system: Isoprenoid biosynthesis.
